Organism: Afipia clevelandensis ATCC 49720. Proteins placed by automatic annotation (unreviewed entries).

Member: diacylglycerol O-acyltransferase (EC 2.3.1.20). Genes: HMPREF9696_04182 (K8NS58), HMPREF9696_00208 (K8PT07)
  an acyl-CoA + a 1,2-diacyl-sn-glycerol = a triacyl-sn-glycerol + CoA [RHEA:10868]

Pathway: triacylglycerol biosynthesis (glycerolipid metabolism) in Afipia clevelandensis ATCC 49720.
